Clade-specific metabolism > Brassicaceae > glucosinolate biosynthesis > methylthioalkylmalate dehydrogenase (IPMDH)
Oryza sativa Kitaake, MapMan bin assignment (PLAZA 5.0)

Identifier: 30.1.1.4
Parent bin: Clade-specific metabolism > Brassicaceae > glucosinolate biosynthesis

Genes assigned to this bin (1):
- OsKitaake03g276700
